Non-phosphorylated Entner-Doudoroff pathway in Cenarchaeum symbiosum A

Genome GCA_000200715.1 (Nitrososphaerota); 3 of 11 orthologous groups present.

- Gdh, Glucose 1-dehydrogenase (COG1063; EC 1.1.1.47): CENSYa_0629 (ABK77262.1, 359 aa)
- Gnl, Gluconolactonase (COG3386; EC 3.1.1.17): CENSYa_0565 (ABK77198.1, 1566 aa), CENSYa_0820 (ABK77453.1, 11910 aa), CENSYa_0879 (ABK77511.1, 2878 aa), CENSYa_0897 (ABK77529.1, 10044 aa), CENSYa_0951 (ABK77583.1, 3486 aa)
- GckA, Glycerate 2-kinase (COG2379; EC 2.7.1.165): CENSYa_0799 (ABK77432.1, 419 aa)
Not found in this genome: Gld (COG2303), GntK (COG3265), GntF (COG1070), Gad (COG4948), CutA (COG1529), CutB (COG1319), CutC (COG2080), GarK (COG1929)
